MapMan bin: RNA biosynthesis > transcriptional regulation > transcription factor (HSF)
Species: Lolium perenne
Database: MapMan bin assignment (PLAZA 5.0)
Identifier: 15.5.13
Parent bin: RNA biosynthesis > transcriptional regulation

Genes assigned to this bin (21):
- V3.Lp_chr1_0G15862
- V3.Lp_chr2_0G11042
- V3.Lp_chr2_0G19432
- V3.Lp_chr2_0G3812
- V3.Lp_chr3_0G12552
- V3.Lp_chr3_0G13398
- V3.Lp_chr3_0G19130
- V3.Lp_chr4_0G18618
- V3.Lp_chr4_0G5608
- V3.Lp_chr4_0G5610
- V3.Lp_chr5_0G14216
- V3.Lp_chr5_0G14296
- V3.Lp_chr5_0G17000
- V3.Lp_chr5_0G5236
- V3.Lp_chr5_0G6772
- V3.Lp_chr6_0G17186
- V3.Lp_chr6_0G3896
- V3.Lp_chr6_0G7528
- V3.Lp_chr7_0.1G4328
- V3.Lp_chr7_0.1G9354
- V3.Lp_chr7_0.1G9494
